One subsystem of AGORA2 Gordonia rubripertincta NBRC 101908, a genome-scale metabolic model of Gordonia rubripertincta NBRC 101908, version 2.01: 5 reactions and 5 genes.
Reactions are grouped by the subsystem they have in other AGORA2 strains.

1. Dimethylallyltranstransferase, EC 2.5.1.1
   Dimethylallyl diphosphate + Isopentenyl diphosphate → Geranyl diphosphate + Diphosphate  (cytoplasm)
   Genes: unknown genes and g.23931.CDS.3114 and g.23931.CDS.3114

2. Geranyltranstransferase, EC 2.5.1.10
   Geranyl diphosphate + Isopentenyl diphosphate → Farnesyl diphosphate + Diphosphate  (cytoplasm)
   Genes: g.23931.CDS.3114 and g.23931.CDS.3114 and unknown genes

3. Farnesyltranstransferase, EC 2.5.1.29
   Farnesyl diphosphate + Isopentenyl diphosphate → 2-trans,6-trans,10-trans-geranylgeranyl diphosphate(3-) + Diphosphate  (cytoplasm)
   Genes: g.23931.CDS.3114 or g.23931.CDS.1213

4. Farnesyltranstransferase (Trans, Trans, Cis-Geranylgeranyl Diphosphate-Generating), EC 2.5.1.-
   Farnesyl diphosphate + Isopentenyl diphosphate → Diphosphate + trans,trans,cis-Geranylgeranyl diphosphate  (cytoplasm)
   Genes: g.23931.CDS.3177 or g.23931.CDS.1290

5. (S)-2,3-epoxysqualene synthase, EC 5.4.99.7
   lanosterol → (S)-2,3-epoxysqualene  (cytoplasm)
   Genes: g.23931.CDS.2531

Genes: g.23931.CDS.3114, g.23931.CDS.1213, g.23931.CDS.3177, g.23931.CDS.1290, g.23931.CDS.2531

Subsystem: Cholesterol metabolism